# 6-pyruvoyl tetrahydrobiopterin synthase (pr, UniProt Q9VIP5)

Organism: Drosophila melanogaster
EC: 4.2.3.12

## Function
Required for pigment and biopterin synthesis.

## Reactions catalysed
Dihydroneopterin triphosphate => Dyspropterin + PPPi